Gut microbiome atlas model msp_1175: D-Glutamine and D-glutamate metabolism
Organism: unclassified Clostridiales 2 (metagenomic species pangenome msp_1175)
3 reactions.
The model file names no subsystems; reactions are grouped by the subsystem or pathway that their identifiers have in BiGG, VMH, KEGG or MetaCyc, so a group may be only a fragment of its pathway.

reaction | equation | compartment | EC | gene rule | PMID
L-Glutamate racemase | L-Glutamate <=> D-Glutamate | cytosol | 5.1.1.3 | - | -
UDP-N-acetylmuramoyl-L-alanine:D-glutamate ligase(ADP-forming) | ATP + D-Glutamate + UDP-N-acetylmuramoyl-L-alanine => ADP + Phosphate + H+ + UDP-N-acetylmuramoyl-L-alanyl-D-glutamate | cytosol | 6.3.2.9 | - | -
UDP-N-acetylmuramate:L-alanine ligase (ADP-forming) | ATP + L-Alanine + UDP-MurNAc => ADP + Phosphate + H+ + UDP-N-acetylmuramoyl-L-alanine | cytosol | 6.3.2.8 | - | -